L-proline biosynthesis in Bellilinea caldifistulae

Class: Amino-acid biosynthesis. Proteins placed by automatic annotation (unreviewed entries).

Sub-pathway: L-glutamate 5-semialdehyde from L-glutamate
Step 1 of 2: glutamate 5-kinase (EC 2.7.2.11). Genes: proB (AC812_02255, A0A0P6XXD8)
  L-glutamate + ATP = L-glutamyl 5-phosphate + ADP [RHEA:14877]
Step 2 of 2: glutamate-5-semialdehyde dehydrogenase (EC 1.2.1.41). Genes: proA (AC812_02250, A0A0P6XS67)
  L-glutamate 5-semialdehyde + phosphate + NADP(+) = L-glutamyl 5-phosphate + NADPH + H(+) [RHEA:19541]

Sub-pathway: L-glutamate 5-semialdehyde from L-ornithine
Step 1 of 1: ornithine aminotransferase (EC 2.6.1.13). Genes: rocD (AC812_11035, A0A0P6XHU3)
  a 2-oxocarboxylate + L-ornithine = L-glutamate 5-semialdehyde + an L-alpha-amino acid [RHEA:13877]

Sub-pathway: L-proline from L-glutamate 5-semialdehyde
Step 1 of 1: pyrroline-5-carboxylate reductase (EC 1.5.1.2). Genes: proC (AC812_07485, A0A0P6X6F0)
  L-proline + NAD(+) = (S)-1-pyrroline-5-carboxylate + NADH + 2 H(+) [RHEA:14105]
  L-proline + NADP(+) = (S)-1-pyrroline-5-carboxylate + NADPH + 2 H(+) [RHEA:14109]
